Pyruvate metabolism in Bacillus shacheensis HNA 14
Subsystem of EMBL GEMs Bacillus shacheensis HNA 14, a genome-scale metabolic model of Bacillus shacheensis HNA 14. It holds 8 reactions and 9 genes.
The model file names no subsystems; reactions are grouped by the subsystem or pathway that their identifiers have in BiGG, VMH, KEGG or MetaCyc, so a group may be only a fragment of its pathway.

1. Acetate kinase (ACKr), EC 2.7.2.15
   Acetate + ATP <-> Acetyl phosphate + ADP  (cytosol)
   Genes: WP_059103798.1

2. Phosphotransacetylase (PTAr), EC 2.3.1.8
   Acetyl-CoA + Phosphate <-> Acetyl phosphate + CoA  (cytosol)
   Genes: WP_059104185.1

3. Acetyl-CoA synthetase (ACS), EC 6.2.1.1
   Acetate + ATP + CoA -> Acetyl-CoA + AMP + Diphosphate  (cytosol)
   Genes: WP_059102828.1 or WP_059103781.1

4. Aldose reductase (acetol) (ALR3)
   Acetol + H+ + NADPH -> (S)-Propane-1,2-diol + NADP+  (cytosol)

5. Oxaloacetate decarboxylase (OAADC), EC 4.1.1.3
   H+ + Oxaloacetate -> CO2 + Pyruvate  (cytosol)
   Genes: WP_059102832.1

6. Pyruvate synthase (POR5)
   CoA + 2 Flavodoxin semi oxidized + Pyruvate -> Acetyl-CoA + CO2 + 2 Flavodoxin reduced + H+  (cytosol)

7. Alcohol dehydrogenase  reverse rxn  acetaldehyde   ethanol (ALCD2ir), EC 1.1.1.71
   Acetaldehyde + H+ + NADH -> Ethanol + NAD+  (cytosol)
   Genes: WP_059106154.1

8. Alcohol dehydrogenase (ethanol) (ALCD2x), EC 1.1.1.71
   Ethanol + NAD+ <-> Acetaldehyde + H+ + NADH  (cytosol)
   Genes: WP_059105014.1 or WP_059105328.1 or WP_059105732.1 or WP_059106154.1

Genes: WP_059103798.1, WP_059102828.1, WP_059103781.1, WP_059106154.1, WP_059105014.1, WP_059105328.1, WP_059105732.1, WP_059102832.1, WP_059104185.1